Scrn1
Organism: Rattus norvegicus (translated from human by orthology)
Evidence: text mining, prediction, high-throughput screens or automatic expansion of pathway diagrams; not curated as such by hand
Identifier: Q6AY84
Protein name: Secernin-1

Text-mined or predicted regulation:
Transcription factors without a cited paper, each regulates transcription of Scrn1: A0A8I5ZMQ8, E2f4, Egr1, Esr1, Fos, Foxa1, Gata3, Spi1, Tfap2c [PAZAR, DoRothEA confidence D]; Mitf [ARACNe-GTEx, HOCOMOCO, PAZAR, DoRothEA confidence B]; Runx1 [HOCOMOCO, JASPAR, PAZAR, DoRothEA confidence C]